Glycerophospholipid metabolism - Lactiplantibacillus argentoratensis
KEGG pathway larg00564
Organism: Lactiplantibacillus argentoratensis (Prokaryotes > Bacteria > Bacilli > Lactiplantibacillus)
The steps and any description are KEGG's general ones. This genome's genes are matched to them by orthology.
Class: Metabolism > Lipid metabolism

[Reactions]
  Phosphatidate => CDP-diacylglycerol. CTP + Phosphatidate <=> Diphosphate + CDP-diacylglycerol (R01799, EC 2.7.7.41). Catalysed by phosphatidate cytidylyltransferase: LPA65_08140.
  1,2-Diacyl-sn-glycerol => Phosphatidate. ATP + 1,2-Diacyl-sn-glycerol <=> ADP + Phosphatidate (R02240, EC 2.7.1.107). Catalysed by diacylglycerol kinase (ATP): LPA65_04655.
  sn-Glycero-3-phosphocholine => sn-Glycerol 3-phosphate + Choline. sn-Glycero-3-phosphocholine + H2O <=> Choline + sn-Glycerol 3-phosphate (R01030, EC 3.1.4.46). Catalysed by glycerophosphoryl diester phosphodiesterase: LPA65_05320, LPA65_06245, LPA65_09535, LPA65_11255.
  sn-Glycerol 3-phosphate <=> Glycerone phosphate. sn-Glycerol 3-phosphate + NAD+ <=> Glycerone phosphate + NADH + H+ (R00842, EC 1.1.1.94). Catalysed by glycerol-3-phosphate dehydrogenase (NAD(P)+): LPA65_03000.
  1-Acyl-sn-glycerol 3-phosphate => Phosphatidate. Phosphatidate + CoA <=> 1-Acyl-sn-glycerol 3-phosphate + Acyl-CoA (R02241, EC 2.3.1.51). Catalysed by 1-acyl-sn-glycerol-3-phosphate acyltransferase: LPA65_08190.
  sn-Glycerol 3-phosphate <=> Glycerone phosphate. sn-Glycerol 3-phosphate + NADP+ <=> Glycerone phosphate + NADPH + H+ (R00844, EC 1.1.1.94). Catalysed by glycerol-3-phosphate dehydrogenase (NAD(P)+): LPA65_03000.
  sn-Glycerol 3-phosphate <=> Glycerone phosphate. sn-Glycerol 3-phosphate + Oxygen <=> Glycerone phosphate + Hydrogen peroxide (R00846, EC 1.1.3.21). Catalysed by alpha-glycerophosphate oxidase: glpO (LPA65_01665).
  sn-Glycerol 3-phosphate => CDP-glycerol. CTP + sn-Glycerol 3-phosphate <=> Diphosphate + CDP-glycerol (R00856, EC 2.7.7.39). Catalysed by glycerol-3-phosphate cytidylyltransferase: tagD (LPA65_01145), tagD (LPA65_16425).
  sn-Glycerol 3-phosphate => 1-Acyl-sn-glycerol 3-phosphate. Acyl phosphate + sn-Glycerol 3-phosphate <=> 1-Acyl-sn-glycerol 3-phosphate + Orthophosphate (R12241, EC 2.3.1.275). Catalysed by acyl phosphate:glycerol-3-phosphate acyltransferase: LPA65_07365.
  sn-Glycero-3-phosphoethanolamine => Ethanolamine + sn-Glycerol 3-phosphate. sn-Glycero-3-phosphoethanolamine + H2O <=> Ethanolamine + sn-Glycerol 3-phosphate (R01470, EC 3.1.4.46). Catalysed by glycerophosphoryl diester phosphodiesterase: LPA65_05320, LPA65_06245, LPA65_09535, LPA65_11255.
  CDP-diacylglycerol => Phosphatidylglycerophosphate. CDP-diacylglycerol + sn-Glycerol 3-phosphate <=> CMP + Phosphatidylglycerophosphate (R01801, EC 2.7.8.5). Catalysed by CDP-diacylglycerol---glycerol-3-phosphate 3-phosphatidyltransferase: pgsA (LPA65_09350).
  Phosphatidylglycerophosphate => Phosphatidylglycerol. Phosphatidylglycerophosphate + H2O <=> Phosphatidylglycerol + Orthophosphate (R02029, EC 3.1.3.27). Catalysed by phosphatidylglycerophosphatase: LPA65_06015.
  Phosphatidylglycerol => Cardiolipin. 2 Phosphatidylglycerol <=> Cardiolipin + Glycerol (R07390, EC 2.7.8.-). Catalysed by cardiolipin synthase A/B: cls (LPA65_14100).
